Serotonin biosynthesis in Lepisosteus oculatus

Class: Aromatic compound metabolism. Proteins placed by automatic annotation (unreviewed entries).

Sub-pathway: serotonin from L-tryptophan
Step 1 of 2: tryptophan 5-monooxygenase (EC 1.14.16.4). Genes: ENSLOCG00000006755.1 (W5MIF7), ENSLOCG00000016249.1 (W5NHD0)
  (6R)-L-erythro-5,6,7,8-tetrahydrobiopterin + L-tryptophan + O2 = 5-hydroxy-L-tryptophan + (4aS,6R)-4a-hydroxy-L-erythro-5,6,7,8-tetrahydrobiopterin [RHEA:16709]
